Organism: Neolewinella litorea. Proteins placed by automatic annotation (unreviewed entries).

Sub-pathway: 3-deoxy-D-manno-octulosonate from D-ribulose 5-phosphate
Step 2 of 3: 3-deoxy-8-phosphooctulonate synthase (EC 2.5.1.55). Genes: E4021_00685 (A0A4S4NPX9)
  D-arabinose 5-phosphate + phosphoenolpyruvate + H2O = 3-deoxy-alpha-D-manno-2-octulosonate-8-phosphate + phosphate [RHEA:14053]

Pathway: 3-deoxy-D-manno-octulosonate biosynthesis (carbohydrate biosynthesis) in Neolewinella litorea.
